One subsystem of Gut microbiome atlas model msp_0081, a genome-scale metabolic model of unclassified Prevotella (metagenomic species pangenome msp_0081): 5 reactions.
The model file names no subsystems; reactions are grouped by the subsystem or pathway that their identifiers have in BiGG, VMH, KEGG or MetaCyc, so a group may be only a fragment of its pathway.

reaction | equation | compartment | EC | gene rule | PMID
L-Aspartate 1-carboxy-lyase | L-Aspartate + H+ -> CO2 + beta-Alanine | cytosol | 4.1.1.11, 4.1.1.15 | - | -
L-Lysine:beta-alanine ligase (AMP-forming) | ATP + L-Lysine + beta-Alanine -> PPi + AMP + beta-Alanyl-L-lysine | cytosol | 6.3.2.11 | - | -
L-Arginine:beta-alanine ligase (AMP-forming) | ATP + L-Arginine + beta-Alanine -> PPi + AMP + beta-Alanyl-L-arginine | cytosol | 6.3.2.11 | - | -
(R)-Pantoate:beta-alanine ligase (AMP-forming) | ATP + beta-Alanine + Pantoate -> PPi + AMP + PAN | cytosol | 6.3.2.1 | - | -
Propanoyl-CoA:(acceptor) 2,3-oxidoreductase | Acrylyl-CoA + FADH2 -> FAD + Propionyl-CoA | cytosol | 1.3.99.3 | - | -

Subsystem: beta-Alanine metabolism